MapMan bin: RNA processing > organelle machinery > ribonuclease activities > exoribonuclease (ERIL)
Species: Chenopodium quinoa
Database: MapMan bin assignment (PLAZA 5.0)
Identifier: 16.11.1.6
Parent bin: RNA processing > organelle machinery > ribonuclease activities

Genes assigned to this bin (2):
- AUR62036149
- LOC110737711 (uncharacterized exonuclease domain-containing protein At3g15140-like)
